AMP biosynthesis via salvage pathway in Micromonospora chokoriensis

Class: Purine metabolism. Proteins placed by automatic annotation (unreviewed entries).

Sub-pathway: AMP from ADP
Step 1 of 1: adenylate kinase (EC 2.7.4.3). Genes: adk (GA0070612_1934, A0A1C4VYP5)
  AMP + ATP = 2 ADP [RHEA:12973]

Sub-pathway: AMP from adenine
Step 1 of 1: adenine phosphoribosyltransferase (EC 2.4.2.7). Genes: apt (GA0070612_5317, A0A1C4YWG2)
  AMP + diphosphate = 5-phospho-alpha-D-ribose 1-diphosphate + adenine [RHEA:16609]
